Organism: Allosediminivita pacifica. Proteins placed by automatic annotation (unreviewed entries).

Member: 4-hydroxybenzoate polyprenyltransferase (EC 2.5.1.39). Genes: ubiA (C8N44_12439, A0A2T6AJ48)
  all-trans-octaprenyl diphosphate + 4-hydroxybenzoate = 4-hydroxy-3-(all-trans-octaprenyl)benzoate + diphosphate [RHEA:27782]
Member: 2-methoxy-6-polyprenyl-1,4-benzoquinol methylase (EC 2.1.1.201); demethylmenaquinone methyltransferase (EC 2.1.1.163). Genes: ubiE (C8N44_103112, A0A2T6B5P1)
  a 2-methoxy-6-(all-trans-polyprenyl)benzene-1,4-diol + S-adenosyl-L-methionine = a 5-methoxy-2-methyl-3-(all-trans-polyprenyl)benzene-1,4-diol + S-adenosyl-L-homocysteine + H(+) [RHEA:28286]
  a 2-demethylmenaquinol + S-adenosyl-L-methionine = a menaquinol + S-adenosyl-L-homocysteine + H(+) [RHEA:42640]
Member: 3-demethylubiquinol 3-O-methyltransferase (EC 2.1.1.64); 2-polyprenyl-6-hydroxyphenol methylase (EC 2.1.1.222). Genes: ubiG (C8N44_103203, A0A2T6B5W2)
  a 3-demethylubiquinol + S-adenosyl-L-methionine = a ubiquinol + S-adenosyl-L-homocysteine + H(+) [RHEA:44380]
  a 3-(all-trans-polyprenyl)benzene-1,2-diol + S-adenosyl-L-methionine = a 2-methoxy-6-(all-trans-polyprenyl)phenol + S-adenosyl-L-homocysteine + H(+) [RHEA:31411]
Other members. Genes: C8N44_11811 (A0A2T6AQK2), C8N44_103113 (A0A2T6B5M1), C8N44_102149 (A0A2T6B7R7)

Pathway: ubiquinone biosynthesis (cofactor biosynthesis) in Allosediminivita pacifica.
